Type V secretion system in Terricaulis silvestris 0127 4

Genome GCF_009792355.1 (Alphaproteobacteria); 1 of 4 orthologous groups present.

- TamB, Autotransporter translocation and assembly protein TamB (COG2911): DSM104635_RS18520 (WP_158767641.1, 1359 aa)
Not found in this genome: FhaC (COG2831), Hia (COG5295), EstA (COG5571)
